Riboflavin metabolism in unclassified Lachnospiraceae (metagenomic species pangenome msp_0507)
Subsystem of Gut microbiome atlas model msp_0507, a genome-scale metabolic model of unclassified Lachnospiraceae (metagenomic species pangenome msp_0507). It holds 10 reactions.
The model file names no subsystems; reactions are grouped by the subsystem or pathway that their identifiers have in BiGG, VMH, KEGG or MetaCyc, so a group may be only a fragment of its pathway.

- 3 H2O + GTP -> PPi + Formate + H+ + 2,5-Diamino-6-(5'-phosphoribosylamino)-4-pyrimidineone in the cytosol. GTP 7,8-8,9-dihydrolase (pyrophosphate-forming) (EC 3.5.4.25), no gene assigned.
- H2O + H+ + 2,5-Diamino-6-(5'-phosphoribosylamino)-4-pyrimidineone -> NH3 + 5-Amino-6--5-phosphoribosylaminouracil in the cytosol. 2,5-Diamino-6-hydroxy-4-(5-phosphoribosylamino)-pyrimidine (EC 3.5.4.26), no gene assigned.
- NADPH + H+ + 5-Amino-6--5-phosphoribosylaminouracil -> NADP + 5-Amino-6--5-phosphoribitylaminouracil in the cytosol. 5-amino-6-(5-phosphoribitylamino)uracil:NADP+ 1'-oxidoreductase (EC 1.1.1.193), no gene assigned.
- H2O + 5-Amino-6--5-phosphoribitylaminouracil -> Phosphate + H+ + 4--1-D-Ribitylamino-5-aminouracil in the cytosol. pyrimidine phosphatase (EC 3.1.3.-), no gene assigned.
- 4--1-D-Ribitylamino-5-aminouracil + 3-4-dihydroxy-2-butanone4-phosphate <-> 2 H2O + Phosphate + H+ + 6-7-Dimethyl-8--1-D-ribityllumazine in the cytosol. 6,7-Dimethyl-8-(1-D-ribityl)lumazine:6,7-dimethyl-8-(1-D-ribityl) (EC 2.5.1.9), no gene assigned.
- 2 6-7-Dimethyl-8--1-D-ribityllumazine -> Riboflavin + 4--1-D-Ribitylamino-5-aminouracil in the cytosol. 6,7-Dimethyl-8-(1-D-ribityl)lumazine:6,7-dimethyl-8-(1-D-ribityl) (EC 2.5.1.9), no gene assigned.
- ATP + Riboflavin -> ADP + FMN in the cytosol. ATP:riboflavin 5'-phosphotransferase (EC 2.7.1.26), no gene assigned.
- ATP + FMN -> PPi + FAD in the cytosol. ATP:FMN adenylyltransferase (EC 2.7.7.2), no gene assigned.
- H2O + FMN -> Phosphate + H+ + Riboflavin in the cytosol. Riboflavin-5-phosphate phosphohydrolase (acid optimum) (EC 3.1.3.2), no gene assigned.
- D-Ribulose5-phosphate -> Formate + H+ + 3-4-dihydroxy-2-butanone4-phosphate in the cytosol. 3,4-Dihydroxy-2-butanone 4-phosphate synthase (EC 4.1.99.12), no gene assigned.